Thymidylate biosynthesis in Teredinibacter turnerae T7901

Genome GCF_000023025.1 (Gammaproteobacteria); 5 of 7 orthologous groups present.

- NrdD, Anaerobic ribonucleoside-triphosphate reductase (COG1328; EC 1.1.98.6): TERTU_RS03175 (WP_015819463.1, 961 aa)
  a ribonucleoside 5'-triphosphate + formate + H(+) = a 2'-deoxyribonucleoside 5'-triphosphate + CO2 + H2O
- Dcd, dCTP deaminase (COG0717; EC 3.5.4.13): TERTU_RS13115 (WP_015817641.1, 189 aa)
  dCTP + H2O + H(+) = dUTP + NH4(+)
- Dut2, Dimeric dUTPase (COG4508; EC 3.6.1.23): TERTU_RS07670 (WP_015818576.1, 212 aa)
  dUTP + H2O = dUMP + diphosphate + H(+)
- ThyA, Thymidylate synthase (COG0207; EC 2.1.1.45): TERTU_RS01620 (WP_015819722.1, 277 aa)
  dUMP + (6R)-5,10-methylene-5,6,7,8-tetrahydrofolate = 7,8-dihydrofolate + dTMP
- Tmk, Thymidylate kinase (COG0125; EC 2.7.4.9): TERTU_RS07645 (WP_015818795.1, 205 aa)
  dTMP + ATP = dTDP + ADP
Not found in this genome: Dut (COG0756), ThyX (COG1351)
